One subsystem of EMBL GEMs Bradyrhizobium erythrophlei MT12, a genome-scale metabolic model of Bradyrhizobium erythrophlei MT12: 147 reactions and 23 genes.
The model file names no subsystems; reactions are grouped by the subsystem or pathway that their identifiers have in BiGG, VMH, KEGG or MetaCyc, so a group may be only a fragment of its pathway.

1. Acyl-(acyl carrier protein):phosphate acyltransferase (C12:0)
   Dodecanoyl-ACP (n-C12:0ACP) + H+ + Phosphate => Acyl carrier protein + Dodecanoly-phosphate (n-C12:0)  (cytosol)
   Genes: WP_092114721.1 or (WP_002716125.1 and WP_092114721.1)

2. Acyl-phosphate:glycerol-3-phosphate acyltransferase (C12:0)
   Dodecanoly-phosphate (n-C12:0) + Glycerol 3-phosphate => 1-dodecanoyl-sn-glycerol 3-phosphate + H+ + Phosphate  (cytosol)
   Genes: WP_092114795.1

3. 1-tetradecanoyl-sn-glycerol 3-phosphate O-acyltransferase (n-C12:0), EC 2.3.1.51
   1-dodecanoyl-sn-glycerol 3-phosphate + Dodecanoyl-ACP (n-C12:0ACP) => Acyl carrier protein + 1,2-didodecanoyl-sn-glycerol 3-phosphate  (cytosol)
   Genes: WP_092123288.1

4. CDP-diacylglycerol synthetase (n-C12:0), EC 2.7.7.41
   CTP + H+ + 1,2-didodecanoyl-sn-glycerol 3-phosphate => CDP-1,2-didodecanoylglycerol + Diphosphate  (cytosol)
   Genes: WP_092114609.1

5. Phosphatidylglycerol synthase (n-C12:0), EC 2.7.8.5
   CDP-1,2-didodecanoylglycerol + Glycerol 3-phosphate => CMP + H+ + Phosphatidylglycerophosphate (didodecanoyl, n-C12:0)  (cytosol)
   Genes: WP_016844474.1 or WP_092113493.1

6. Phosphatidylserine syntase (n-C12:0), EC 2.7.8.8
   CDP-1,2-didodecanoylglycerol + L-Serine => CMP + H+ + Phosphatidylserine (didodecanoyl, n-C12:0)  (cytosol)

7. Phosphatidylserine decarboxylase (n-C12:0), EC 4.1.1.65
   H+ + Phosphatidylserine (didodecanoyl, n-C12:0) => CO2 + Phosphatidylethanolamine (didodecanoyl, n-C12:0)  (cytosol)
   Genes: WP_092115967.1

8. Phosphatidate phosphatase (n-C12:0)
   H2O + 1,2-didodecanoyl-sn-glycerol 3-phosphate => 1,2-Diacyl-sn-glycerol (didodecanoyl, n-C12:0) + Phosphate  (cytosol)

9. Diacylglycerol kinase (n-C12:0)
   1,2-Diacyl-sn-glycerol (didodecanoyl, n-C12:0) + ATP => ADP + H+ + 1,2-didodecanoyl-sn-glycerol 3-phosphate  (cytosol)
   Genes: WP_092127200.1

10. Acylphosphatase (C12:0)
   Dodecanoly-phosphate (n-C12:0) + H2O => Dodecanoate (n-C12:0) + 2 H+ + Phosphate  (cytosol)
   Genes: WP_092114889.1

11. 2-acyl-glycerophospho-ethanolamine acyltransferase (n-C12:0)
   2-Acyl-sn-glycero-3-phosphoethanolamine (n-C12:0) + ATP + Dodecanoate (n-C12:0) => AMP + Phosphatidylethanolamine (didodecanoyl, n-C12:0) + Diphosphate  (cytosol)
   Genes: WP_092117176.1 or WP_092120047.1 or WP_092125670.1

12. 2-acyl-glycerophospho-glycerol acyltransferase (n-C12:0)
   2-Acyl-sn-glycero-3-phosphoglycerol (n-C12:0) + ATP + Dodecanoate (n-C12:0) => AMP + Phosphatidylglycerol (didodecanoyl, n-C12:0) + Diphosphate  (cytosol)
   Genes: WP_092117176.1 or WP_092120047.1 or WP_092125670.1

13. Acyl-(acyl carrier protein):phosphate acyltransferase (C14:0)
   H+ + Myristoyl-ACP (n-C14:0ACP) + Phosphate => Acyl carrier protein + Tetradecanoyl-phosphate (n-C14:0)  (cytosol)
   Genes: WP_092114721.1 or (WP_002716125.1 and WP_092114721.1)

14. Acyl-phosphate:glycerol-3-phosphate acyltransferase (C14:0)
   Glycerol 3-phosphate + Tetradecanoyl-phosphate (n-C14:0) => 1-tetradecanoyl-sn-glycerol 3-phosphate + H+ + Phosphate  (cytosol)
   Genes: WP_092114795.1

15. 1-tetradecanoyl-sn-glycerol 3-phosphate O-acyltransferase (n-C14:0), EC 2.3.1.51
   1-tetradecanoyl-sn-glycerol 3-phosphate + Myristoyl-ACP (n-C14:0ACP) => Acyl carrier protein + 1,2-ditetradecanoyl-sn-glycerol 3-phosphate  (cytosol)
   Genes: WP_092123288.1

16. CDP-diacylglycerol synthetase (n-C14:0), EC 2.7.7.41
   CTP + H+ + 1,2-ditetradecanoyl-sn-glycerol 3-phosphate => CDP-1,2-ditetradecanoylglycerol + Diphosphate  (cytosol)
   Genes: WP_092114609.1

17. Phosphatidylglycerol synthase (n-C14:0)
   CDP-1,2-ditetradecanoylglycerol + Glycerol 3-phosphate => CMP + H+ + Phosphatidylglycerophosphate (ditetradecanoyl, n-C14:0)  (cytosol)
   Genes: WP_016844474.1 or WP_092113493.1

18. Phosphatidylserine syntase (n-C14:0)
   CDP-1,2-ditetradecanoylglycerol + L-Serine => CMP + H+ + Phosphatidylserine (ditetradecanoyl, n-C14:0)  (cytosol)

19. Phosphatidylserine decarboxylase (n-C14:0)
   H+ + Phosphatidylserine (ditetradecanoyl, n-C14:0) => CO2 + Phosphatidylethanolamine (ditetradecanoyl, n-C14:0)  (cytosol)
   Genes: WP_092115967.1

20. Phosphatidate phosphatase (n-C14:0)
   H2O + 1,2-ditetradecanoyl-sn-glycerol 3-phosphate => 1,2-Diacyl-sn-glycerol (ditetradecanoyl, n-C14:0) + Phosphate  (cytosol)

21. Diacylglycerol kinase (n-C14:0)
   1,2-Diacyl-sn-glycerol (ditetradecanoyl, n-C14:0) + ATP => ADP + H+ + 1,2-ditetradecanoyl-sn-glycerol 3-phosphate  (cytosol)
   Genes: WP_092127200.1

22. Acylphosphatase (C14:0)
   H2O + Tetradecanoyl-phosphate (n-C14:0) => 2 H+ + Phosphate + Tetradecanoate (n-C14:0)  (cytosol)
   Genes: WP_092114889.1

23. 2-acyl-glycerophospho-ethanolamine acyltransferase (n-C14:0)
   2-Acyl-sn-glycero-3-phosphoethanolamine (n-C14:0) + ATP + Tetradecanoate (n-C14:0) => AMP + Phosphatidylethanolamine (ditetradecanoyl, n-C14:0) + Diphosphate  (cytosol)
   Genes: WP_092117176.1 or WP_092120047.1 or WP_092125670.1

24. 2-acyl-glycerophospho-glycerol acyltransferase (n-C14:0)
   2-Acyl-sn-glycero-3-phosphoglycerol (n-C14:0) + ATP + Tetradecanoate (n-C14:0) => AMP + Phosphatidylglycerol (ditetradecanoyl, n-C14:0) + Diphosphate  (cytosol)
   Genes: WP_092117176.1 or WP_092120047.1 or WP_092125670.1

25. Acyl-(acyl carrier protein):phosphate acyltransferase (C14:1)
   H+ + Phosphate + Cis-tetradec-7-enoyl-[acyl-carrier protein] (n-C14:1) => Acyl carrier protein + Tetradecanoyl-phosphate (n-C14:1)  (cytosol)
   Genes: WP_092114721.1 or (WP_002716125.1 and WP_092114721.1)

26. Acyl-phosphate:glycerol-3-phosphate acyltransferase (C14:1)
   Glycerol 3-phosphate + Tetradecanoyl-phosphate (n-C14:1) => 1-tetradec-7-enoyl-sn-glycerol 3-phosphate + H+ + Phosphate  (cytosol)
   Genes: WP_092114795.1

27. 1-tetradec-7-enoyl-sn-glycerol 3-phosphate O-acyltransferase (n-C14:1), EC 2.3.1.51
   1-tetradec-7-enoyl-sn-glycerol 3-phosphate + Cis-tetradec-7-enoyl-[acyl-carrier protein] (n-C14:1) => Acyl carrier protein + 1,2-ditetradec-7-enoyl-sn-glycerol 3-phosphate  (cytosol)
   Genes: WP_092123288.1

28. CDP-diacylglycerol synthetase (n-C14:1), EC 2.7.7.41
   CTP + H+ + 1,2-ditetradec-7-enoyl-sn-glycerol 3-phosphate => CDP-1,2-ditetradec-7-enoylglycerol + Diphosphate  (cytosol)
   Genes: WP_092114609.1

29. Phosphatidylglycerol synthase (n-C14:1)
   CDP-1,2-ditetradec-7-enoylglycerol + Glycerol 3-phosphate => CMP + H+ + Phosphatidylglycerophosphate (ditetradec-7-enoyl, n-C14:1)  (cytosol)
   Genes: WP_016844474.1 or WP_092113493.1

30. Phosphatidylserine syntase (n-C14:1)
   CDP-1,2-ditetradec-7-enoylglycerol + L-Serine => CMP + H+ + Phosphatidylserine (ditetradec-7-enoyl, n-C14:1)  (cytosol)

31. Phosphatidylserine decarboxylase (n-C14:1)
   H+ + Phosphatidylserine (ditetradec-7-enoyl, n-C14:1) => CO2 + Phosphatidylethanolamine (ditetradec-7-enoyl, n-C14:1)  (cytosol)
   Genes: WP_092115967.1

32. Phosphatidate phosphatase (n-C14:1)
   H2O + 1,2-ditetradec-7-enoyl-sn-glycerol 3-phosphate => 1,2-Diacyl-sn-glycerol (ditetradec-7-enoyl, n-C14:1) + Phosphate  (cytosol)

33. Diacylglycerol kinase (n-C14:1)
   1,2-Diacyl-sn-glycerol (ditetradec-7-enoyl, n-C14:1) + ATP => ADP + H+ + 1,2-ditetradec-7-enoyl-sn-glycerol 3-phosphate  (cytosol)
   Genes: WP_092127200.1

34. Acylphosphatase (C14:1)
   H2O + Tetradecanoyl-phosphate (n-C14:1) => 2 H+ + Phosphate + Tetradecenoate (n-C14:1)  (cytosol)
   Genes: WP_092114889.1

35. 2-acyl-glycerophospho-ethanolamine acyltransferase (n-C14:1)
   2-Acyl-sn-glycero-3-phosphoethanolamine (n-C14:1) + ATP + Tetradecenoate (n-C14:1) => AMP + Phosphatidylethanolamine (ditetradec-7-enoyl, n-C14:1) + Diphosphate  (cytosol)
   Genes: WP_092117176.1 or WP_092120047.1 or WP_092125670.1

36. 2-acyl-glycerophospho-glycerol acyltransferase (n-C14:1)
   2-Acyl-sn-glycero-3-phosphoglycerol (n-C14:1) + ATP + Tetradecenoate (n-C14:1) => AMP + Phosphatidylglycerol (ditetradec-7-enoyl, n-C14:1) + Diphosphate  (cytosol)
   Genes: WP_092117176.1 or WP_092120047.1 or WP_092125670.1

37. Acyl-(acyl carrier protein):phosphate acyltransferase (C16:0)
   H+ + Palmitoyl-ACP (n-C16:0ACP) + Phosphate => Acyl carrier protein + Hexadecanoyl-phosphate (n-C16:0)  (cytosol)
   Genes: WP_092114721.1 or (WP_002716125.1 and WP_092114721.1)

38. Acyl-phosphate:glycerol-3-phosphate acyltransferase (C16:0)
   Glycerol 3-phosphate + Hexadecanoyl-phosphate (n-C16:0) => 1-hexadecanoyl-sn-glycerol 3-phosphate + H+ + Phosphate  (cytosol)
   Genes: WP_092114795.1

39. 1-hexadecanoyl-sn-glycerol 3-phosphate O-acyltransferase (n-C16:0), EC 2.3.1.51
   1-hexadecanoyl-sn-glycerol 3-phosphate + Palmitoyl-ACP (n-C16:0ACP) => Acyl carrier protein + 1,2-dihexadecanoyl-sn-glycerol 3-phosphate  (cytosol)
   Genes: WP_092123288.1

40. CDP-diacylglycerol synthetase (n-C16:0), EC 2.7.7.41
   CTP + H+ + 1,2-dihexadecanoyl-sn-glycerol 3-phosphate => CDP-1,2-dihexadecanoylglycerol + Diphosphate  (cytosol)
   Genes: WP_092114609.1

41. Phosphatidylglycerol synthase (n-C16:0), EC 2.7.8.5
   CDP-1,2-dihexadecanoylglycerol + Glycerol 3-phosphate => CMP + H+ + Phosphatidylglycerophosphate (dihexadecanoyl, n-C16:0)  (cytosol)
   Genes: WP_016844474.1 or WP_092113493.1

42. Phosphatidylserine syntase (n-C16:0), EC 2.7.8.8
   CDP-1,2-dihexadecanoylglycerol + L-Serine => CMP + H+ + Phosphatidylserine (dihexadecanoyl, n-C16:0)  (cytosol)
   Genes: WP_092127313.1

43. Phosphatidylserine decarboxylase (n-C16:0), EC 4.1.1.65
   H+ + Phosphatidylserine (dihexadecanoyl, n-C16:0) => CO2 + Phosphatidylethanolamine (dihexadecanoyl, n-C16:0)  (cytosol)
   Genes: WP_092115967.1 or WP_092127222.1

44. Phosphatidate phosphatase (n-C16:0), EC 3.1.3.4
   H2O + 1,2-dihexadecanoyl-sn-glycerol 3-phosphate => 1,2-Diacyl-sn-glycerol (dihexadecanoyl, n-C16:0) + Phosphate  (cytosol)
   Genes: WP_092123219.1

45. Diacylglycerol kinase (n-C16:0), EC 2.7.1.107
   1,2-Diacyl-sn-glycerol (dihexadecanoyl, n-C16:0) + ATP => ADP + H+ + 1,2-dihexadecanoyl-sn-glycerol 3-phosphate  (cytosol)
   Genes: WP_092127200.1

46. Acylphosphatase (C16:0)
   H2O + Hexadecanoyl-phosphate (n-C16:0) => 2 H+ + Hexadecanoate (n-C16:0) + Phosphate  (cytosol)
   Genes: WP_092114889.1

47. 2-acyl-glycerophospho-ethanolamine acyltransferase (n-C16:0), EC 2.3.1.40
   2-Acyl-sn-glycero-3-phosphoethanolamine (n-C16:0) + ATP + Hexadecanoate (n-C16:0) => AMP + Phosphatidylethanolamine (dihexadecanoyl, n-C16:0) + Diphosphate  (cytosol)
   Genes: WP_092117176.1 or WP_092120047.1 or WP_092125670.1

48. 2-acyl-glycerophospho-glycerol acyltransferase (n-C16:0)
   2-Acyl-sn-glycero-3-phosphoglycerol (n-C16:0) + ATP + Hexadecanoate (n-C16:0) => AMP + Phosphatidylglycerol (dihexadecanoyl, n-C16:0) + Diphosphate  (cytosol)
   Genes: WP_092117176.1 or WP_092120047.1 or WP_092125670.1

49. Acyl-(acyl carrier protein):phosphate acyltransferase (C16:1)
   H+ + Cis-hexadec-9-enoyl-[acyl-carrier protein] (n-C16:1) + Phosphate => Acyl carrier protein + Hexadecanoyl-phosphate (n-C16:1)  (cytosol)
   Genes: WP_092114721.1 or (WP_002716125.1 and WP_092114721.1)

50. Acyl-phosphate:glycerol-3-phosphate acyltransferase (C16:1)
   Glycerol 3-phosphate + Hexadecanoyl-phosphate (n-C16:1) => 1-hexadec-9-enoyl-sn-glycerol 3-phosphate + H+ + Phosphate  (cytosol)
   Genes: WP_092114795.1

51. 1-hexadec-7-enoyl-sn-glycerol 3-phosphate O-acyltransferase (n-C16:1), EC 2.3.1.51
   1-hexadec-9-enoyl-sn-glycerol 3-phosphate + Cis-hexadec-9-enoyl-[acyl-carrier protein] (n-C16:1) => Acyl carrier protein + 1,2-dihexadec-9-enoyl-sn-glycerol 3-phosphate  (cytosol)
   Genes: WP_092123288.1

52. CDP-diacylglycerol synthetase (n-C16:1), EC 2.7.7.41
   CTP + H+ + 1,2-dihexadec-9-enoyl-sn-glycerol 3-phosphate => CDP-1,2-dihexadec-9-enoylglycerol + Diphosphate  (cytosol)
   Genes: WP_092114609.1

53. Phosphatidylglycerol synthase (n-C16:1), EC 2.7.8.5
   CDP-1,2-dihexadec-9-enoylglycerol + Glycerol 3-phosphate => CMP + H+ + Phosphatidylglycerophosphate (dihexadec-9-enoyl, n-C16:1)  (cytosol)
   Genes: WP_016844474.1 or WP_092113493.1

54. Phosphatidylserine syntase (n-C16:1), EC 2.7.8.8
   CDP-1,2-dihexadec-9-enoylglycerol + L-Serine => CMP + H+ + Phosphatidylserine (dihexadec-9-enoyl, n-C16:1)  (cytosol)

55. Phosphatidylserine decarboxylase (n-C16:1), EC 4.1.1.65
   H+ + Phosphatidylserine (dihexadec-9-enoyl, n-C16:1) => CO2 + Phosphatidylethanolamine (dihexadec-9enoyl, n-C16:1)  (cytosol)
   Genes: WP_092115967.1

56. Phosphatidate phosphatase (n-C16:1)
   H2O + 1,2-dihexadec-9-enoyl-sn-glycerol 3-phosphate => 1,2-Diacyl-sn-glycerol (dihexadec-9-enoyl, n-C16:1) + Phosphate  (cytosol)

57. Diacylglycerol kinase (n-C16:1)
   1,2-Diacyl-sn-glycerol (dihexadec-9-enoyl, n-C16:1) + ATP => ADP + H+ + 1,2-dihexadec-9-enoyl-sn-glycerol 3-phosphate  (cytosol)
   Genes: WP_092127200.1

58. Acylphosphatase (C16:1)
   H2O + Hexadecanoyl-phosphate (n-C16:1) => 2 H+ + Hexadecenoate (n-C16:1) + Phosphate  (cytosol)
   Genes: WP_092114889.1

59. 2-acyl-glycerophospho-ethanolamine acyltransferase (n-C16:1)
   2-Acyl-sn-glycero-3-phosphoethanolamine (n-C16:1) + ATP + Hexadecenoate (n-C16:1) => AMP + Phosphatidylethanolamine (dihexadec-9enoyl, n-C16:1) + Diphosphate  (cytosol)
   Genes: WP_092117176.1 or WP_092120047.1 or WP_092125670.1

60. 2-acyl-glycerophospho-glycerol acyltransferase (n-C16:1)
   2-Acyl-sn-glycero-3-phosphoglycerol (n-C16:1) + ATP + Hexadecenoate (n-C16:1) => AMP + Phosphatidylglycerol (dihexadec-9-enoyl, n-C16:1) + Diphosphate  (cytosol)
   Genes: WP_092117176.1 or WP_092120047.1 or WP_092125670.1

61. Acyl-(acyl carrier protein):phosphate acyltransferase (C18:0)
   H+ + Octadecanoyl-ACP (n-C18:0ACP) + Phosphate => Acyl carrier protein + Octadecanoyl-phosphate (n-C18:0)  (cytosol)
   Genes: WP_092114721.1 or (WP_002716125.1 and WP_092114721.1)

62. Acyl-phosphate:glycerol-3-phosphate acyltransferase (C18:0)
   Glycerol 3-phosphate + Octadecanoyl-phosphate (n-C18:0) => 1-octadecanoyl-sn-glycerol 3-phosphate + H+ + Phosphate  (cytosol)
   Genes: WP_092114795.1

63. 1-octadecanoyl-sn-glycerol 3-phosphate O-acyltransferase (n-C18:0), EC 2.3.1.51
   1-octadecanoyl-sn-glycerol 3-phosphate + Octadecanoyl-ACP (n-C18:0ACP) => Acyl carrier protein + 1,2-dioctadecanoyl-sn-glycerol 3-phosphate  (cytosol)
   Genes: WP_092123288.1

64. CDP-diacylglycerol synthetase (n-C18:0), EC 2.7.7.41
   CTP + H+ + 1,2-dioctadecanoyl-sn-glycerol 3-phosphate => CDP-1,2-dioctadecanoylglycerol + Diphosphate  (cytosol)
   Genes: WP_092114609.1

65. Phosphatidylglycerol synthase (n-C18:0), EC 2.7.8.5
   CDP-1,2-dioctadecanoylglycerol + Glycerol 3-phosphate => CMP + H+ + Phosphatidylglycerophosphate (dioctadecanoyl, n-C18:0)  (cytosol)
   Genes: WP_016844474.1 or WP_092113493.1

66. Phosphatidylserine syntase (n-C18:0), EC 2.7.8.8
   CDP-1,2-dioctadecanoylglycerol + L-Serine => CMP + H+ + Phosphatidylserine (dioctadecanoyl, n-C18:0)  (cytosol)
   Genes: WP_092127313.1

67. Phosphatidylserine decarboxylase (n-C18:0), EC 4.1.1.65
   H+ + Phosphatidylserine (dioctadecanoyl, n-C18:0) => CO2 + Phosphatidylethanolamine (dioctadecanoyl, n-C18:0)  (cytosol)
   Genes: WP_092115967.1 or WP_092127222.1

68. Phosphatidate phosphatase (n-C18:0)
   H2O + 1,2-dioctadecanoyl-sn-glycerol 3-phosphate => 1,2-Diacyl-sn-glycerol (dioctadecanoyl, n-C18:0) + Phosphate  (cytosol)

69. Diacylglycerol kinase (n-C18:0)
   1,2-Diacyl-sn-glycerol (dioctadecanoyl, n-C18:0) + ATP => ADP + H+ + 1,2-dioctadecanoyl-sn-glycerol 3-phosphate  (cytosol)
   Genes: WP_092127200.1

70. Acylphosphatase (C18:0)
   H2O + Octadecanoyl-phosphate (n-C18:0) => 2 H+ + Octadecanoate (n-C18:0) + Phosphate  (cytosol)
   Genes: WP_092114889.1

71. 2-acyl-glycerophospho-ethanolamine acyltransferase (n-C18:0), EC 2.3.1.40
   2-Acyl-sn-glycero-3-phosphoethanolamine (n-C18:0) + ATP + Octadecanoate (n-C18:0) => AMP + Phosphatidylethanolamine (dioctadecanoyl, n-C18:0) + Diphosphate  (cytosol)
   Genes: WP_092117176.1 or WP_092120047.1 or WP_092125670.1

72. 2-acyl-glycerophospho-glycerol acyltransferase (n-C18:0)
   2-Acyl-sn-glycero-3-phosphoglycerol (n-C18:0) + ATP + Octadecanoate (n-C18:0) => AMP + Phosphatidylglycerol (dioctadecanoyl, n-C18:0) + Diphosphate  (cytosol)
   Genes: WP_092117176.1 or WP_092120047.1 or WP_092125670.1

73. Acyl-(acyl carrier protein):phosphate acyltransferase (C18:1)
   H+ + Cis-octadec-11-enoyl-[acyl-carrier protein] (n-C18:1) + Phosphate => Acyl carrier protein + Octadecanoyl-phosphate (n-C18:1)  (cytosol)
   Genes: WP_092114721.1 or (WP_002716125.1 and WP_092114721.1)

74. Acyl-phosphate:glycerol-3-phosphate acyltransferase (C18:1)
   Glycerol 3-phosphate + Octadecanoyl-phosphate (n-C18:1) => 1-octadec-11-enoyl-sn-glycerol 3-phosphate + H+ + Phosphate  (cytosol)
   Genes: WP_092114795.1

75. 1-octadec-7-enoyl-sn-glycerol 3-phosphate O-acyltransferase (n-C18:1), EC 2.3.1.51
   1-octadec-11-enoyl-sn-glycerol 3-phosphate + Cis-octadec-11-enoyl-[acyl-carrier protein] (n-C18:1) => Acyl carrier protein + 1,2-dioctadec-11-enoyl-sn-glycerol 3-phosphate  (cytosol)
   Genes: WP_092123288.1

76. CDP-diacylglycerol synthetase (n-C18:1), EC 2.7.7.41
   CTP + H+ + 1,2-dioctadec-11-enoyl-sn-glycerol 3-phosphate => CDP-1,2-dioctadec-11-enoylglycerol + Diphosphate  (cytosol)
   Genes: WP_092114609.1

77. Phosphatidylglycerol synthase (n-C18:1), EC 2.7.8.5
   CDP-1,2-dioctadec-11-enoylglycerol + Glycerol 3-phosphate => CMP + H+ + Phosphatidylglycerophosphate (dioctadec-11-enoyl, n-C18:1)  (cytosol)
   Genes: WP_016844474.1 or WP_092113493.1

78. Phosphatidylserine syntase (n-C18:1), EC 2.7.8.8
   CDP-1,2-dioctadec-11-enoylglycerol + L-Serine => CMP + H+ + Phosphatidylserine (dioctadec-11-enoyl, n-C18:1)  (cytosol)

79. Phosphatidylserine decarboxylase (n-C18:1), EC 4.1.1.65
   H+ + Phosphatidylserine (dioctadec-11-enoyl, n-C18:1) => CO2 + Phosphatidylethanolamine (dioctadec-11-enoyl, n-C18:1)  (cytosol)
   Genes: WP_092115967.1

80. Phosphatidate phosphatase (n-C18:1)
   H2O + 1,2-dioctadec-11-enoyl-sn-glycerol 3-phosphate => 1,2-Diacyl-sn-glycerol (dioctadec-11-enoyl, n-C18:1) + Phosphate  (cytosol)

81. Diacylglycerol kinase (n-C18:1)
   1,2-Diacyl-sn-glycerol (dioctadec-11-enoyl, n-C18:1) + ATP => ADP + H+ + 1,2-dioctadec-11-enoyl-sn-glycerol 3-phosphate  (cytosol)
   Genes: WP_092127200.1

82. Acylphosphatase (C18:1)
   H2O + Octadecanoyl-phosphate (n-C18:1) => 2 H+ + Octadecenoate (n-C18:1) + Phosphate  (cytosol)
   Genes: WP_092114889.1

83. 2-acyl-glycerophospho-ethanolamine acyltransferase (n-C18:1)
   2-Acyl-sn-glycero-3-phosphoethanolamine (n-C18:1) + ATP + Octadecenoate (n-C18:1) => AMP + Phosphatidylethanolamine (dioctadec-11-enoyl, n-C18:1) + Diphosphate  (cytosol)
   Genes: WP_092117176.1 or WP_092120047.1 or WP_092125670.1

84. 2-acyl-glycerophospho-glycerol acyltransferase (n-C18:1)
   2-Acyl-sn-glycero-3-phosphoglycerol (n-C18:1) + ATP + Octadecenoate (n-C18:1) => AMP + Phosphatidylglycerol (dioctadec-11-enoyl, n-C18:1) + Diphosphate  (cytosol)
   Genes: WP_092117176.1 or WP_092120047.1 or WP_092125670.1

85. Glycerophosphodiester phosphodiesterase (Glycerophosphocholine), EC 3.1.4.46
   Sn-Glycero-3-phosphocholine + H2O => Choline + Glycerol 3-phosphate + H+  (cytosol)
   Genes: WP_092114819.1

86. Glycerol-3-phosphate acyltransferase (C16:0), EC 2.3.1.15
   Glycerol 3-phosphate + Palmitoyl-ACP (n-C16:0ACP) => 1-hexadecanoyl-sn-glycerol 3-phosphate + Acyl carrier protein  (cytosol)
   Genes: WP_092115043.1

87. Glycerol-3-phosphate acyltransferase (C16:1), EC 2.3.1.15
   Glycerol 3-phosphate + Cis-hexadec-9-enoyl-[acyl-carrier protein] (n-C16:1) => 1-hexadec-9-enoyl-sn-glycerol 3-phosphate + Acyl carrier protein  (cytosol)
   Genes: WP_092115043.1

88. Glycerol-3-phosphate acyltransferase (C18:0), EC 2.3.1.15
   Glycerol 3-phosphate + Octadecanoyl-ACP (n-C18:0ACP) => 1-octadecanoyl-sn-glycerol 3-phosphate + Acyl carrier protein  (cytosol)
   Genes: WP_092115043.1

89. Glycerol-3-phosphate acyltransferase (C18:1), EC 2.3.1.15
   Glycerol 3-phosphate + Cis-octadec-11-enoyl-[acyl-carrier protein] (n-C18:1) => 1-octadec-11-enoyl-sn-glycerol 3-phosphate + Acyl carrier protein  (cytosol)
   Genes: WP_092115043.1

90. Glycerol-3-phosphate dehydrogenase (NAD), EC 1.1.1.94
   Glycerol 3-phosphate + NAD+ <=> Dihydroxyacetone phosphate + H+ + NADH  (cytosol)
   Genes: WP_092121220.1 or WP_092123516.1

91. Glycerophosphodiester phosphodiesterase (Glycerophosphoserine), EC 3.1.4.46
   Glycerophosphoserine + H2O => Glycerol 3-phosphate + H+ + L-Serine  (cytosol)
   Genes: WP_092114819.1

92. Glycerophosphodiester phosphodiesterase (Glycerophosphoinositol), EC 3.1.4.44
   Sn-Glycero-3-phospho-1-inositol + H2O => Glycerol 3-phosphate + H+ + Myo-Inositol  (cytosol)
   Genes: WP_092114819.1

93. Lysophospholipase L2 (2-acylglycerophosphoethanolamine, n-C12:0)
   2-Acyl-sn-glycero-3-phosphoethanolamine (n-C12:0) + H2O => Dodecanoate (n-C12:0) + Sn-Glycero-3-phosphoethanolamine + H+  (cytosol)
   Genes: WP_092123784.1

94. Glycerophosphodiester phosphodiesterase (Glycerophosphoethanolamine), EC 3.1.4.46
   Sn-Glycero-3-phosphoethanolamine + H2O => Ethanolamine + Glycerol 3-phosphate + H+  (cytosol)
   Genes: WP_092114819.1 or WP_092115992.1

95. Lysophospholipase L2 (2-acylglycerophosphoethanolamine, n-C14:0)
   2-Acyl-sn-glycero-3-phosphoethanolamine (n-C14:0) + H2O => Sn-Glycero-3-phosphoethanolamine + H+ + Tetradecanoate (n-C14:0)  (cytosol)
   Genes: WP_092123784.1

96. Lysophospholipase L2 (2-acylglycerophosphoethanolamine, n-C14:1)
   2-Acyl-sn-glycero-3-phosphoethanolamine (n-C14:1) + H2O => Sn-Glycero-3-phosphoethanolamine + H+ + Tetradecenoate (n-C14:1)  (cytosol)
   Genes: WP_092123784.1

97. Lysophospholipase L2 (2-acylglycerophosphoethanolamine, n-C16:0), EC 3.1.1.5
   2-Acyl-sn-glycero-3-phosphoethanolamine (n-C16:0) + H2O => Sn-Glycero-3-phosphoethanolamine + H+ + Hexadecanoate (n-C16:0)  (cytosol)
   Genes: WP_092123784.1

98. Lysophospholipase L2 (2-acylglycerophosphoethanolamine, n-C16:1)
   2-Acyl-sn-glycero-3-phosphoethanolamine (n-C16:1) + H2O => Sn-Glycero-3-phosphoethanolamine + H+ + Hexadecenoate (n-C16:1)  (cytosol)
   Genes: WP_092123784.1

99. Lysophospholipase L2 (2-acylglycerophosphoethanolamine, n-C18:0), EC 3.1.1.5
   2-Acyl-sn-glycero-3-phosphoethanolamine (n-C18:0) + H2O => Sn-Glycero-3-phosphoethanolamine + H+ + Octadecanoate (n-C18:0)  (cytosol)
   Genes: WP_092123784.1

100. Lysophospholipase L2 (2-acylglycerophosphoethanolamine, n-C18:1)
   2-Acyl-sn-glycero-3-phosphoethanolamine (n-C18:1) + H2O => Sn-Glycero-3-phosphoethanolamine + H+ + Octadecenoate (n-C18:1)  (cytosol)
   Genes: WP_092123784.1

101. Lysophospholipase L2 (2-acylglycerophosphoglycerol, n-C12:0)
   2-Acyl-sn-glycero-3-phosphoglycerol (n-C12:0) + H2O => Dodecanoate (n-C12:0) + Glycerophosphoglycerol + H+  (cytosol)
   Genes: WP_092123784.1

102. Glycerophosphodiester phosphodiesterase (Glycerophosphoglycerol), EC 3.1.4.46
   Glycerophosphoglycerol + H2O => Glycerol + Glycerol 3-phosphate + H+  (cytosol)
   Genes: WP_092114819.1

103. Lysophospholipase L2 (2-acylglycerophosphoglycerol, n-C14:0)
   2-Acyl-sn-glycero-3-phosphoglycerol (n-C14:0) + H2O => Glycerophosphoglycerol + H+ + Tetradecanoate (n-C14:0)  (cytosol)
   Genes: WP_092123784.1

104. Lysophospholipase L2 (2-acylglycerophosphoglycerol, n-C14:1)
   2-Acyl-sn-glycero-3-phosphoglycerol (n-C14:1) + H2O => Glycerophosphoglycerol + H+ + Tetradecenoate (n-C14:1)  (cytosol)
   Genes: WP_092123784.1

105. Lysophospholipase L2 (2-acylglycerophosphoglycerol, n-C16:0)
   2-Acyl-sn-glycero-3-phosphoglycerol (n-C16:0) + H2O => Glycerophosphoglycerol + H+ + Hexadecanoate (n-C16:0)  (cytosol)
   Genes: WP_092123784.1

106. Lysophospholipase L2 (2-acylglycerophosphoglycerol, n-C16:1)
   2-Acyl-sn-glycero-3-phosphoglycerol (n-C16:1) + H2O => Glycerophosphoglycerol + H+ + Hexadecenoate (n-C16:1)  (cytosol)
   Genes: WP_092123784.1

107. Lysophospholipase L2 (2-acylglycerophosphoglycerol, n-C18:0)
   2-Acyl-sn-glycero-3-phosphoglycerol (n-C18:0) + H2O => Glycerophosphoglycerol + H+ + Octadecanoate (n-C18:0)  (cytosol)
   Genes: WP_092123784.1

108. Lysophospholipase L2 (2-acylglycerophosphoglycerol, n-C18:1)
   2-Acyl-sn-glycero-3-phosphoglycerol (n-C18:1) + H2O => Glycerophosphoglycerol + H+ + Octadecenoate (n-C18:1)  (cytosol)
   Genes: WP_092123784.1

109. Phosphatidylglycerol phosphate phosphatase (periplasm, n-C14:0), EC 3.1.3.27
   H2O + Phosphatidylglycerophosphate (didodecanoyl, n-C12:0) => Phosphatidylglycerol (didodecanoyl, n-C12:0) + Phosphate  (periplasm)

110. Phospholipase A1 (phosphatidylglycerol, n-C12:0) (periplasm)
   H2O + Phosphatidylglycerol (didodecanoyl, n-C12:0) => 2-Acyl-sn-glycero-3-phosphoglycerol (n-C12:0) + Dodecanoate (n-C12:0) + H+  (periplasm)

111. Phospholipase A2 (phosphatidylglycerol, n-C12:0) (periplasm)
   H2O + Phosphatidylglycerol (didodecanoyl, n-C12:0) => 1-Acyl-sn-glycero-3-phosphoglycerol (n-C12:0) + Dodecanoate (n-C12:0) + H+  (periplasm)

112. Lysophospholipase L1 (2-acylglycerophosphoglycerol, n-C12:0) (periplasm)
   1-Acyl-sn-glycero-3-phosphoglycerol (n-C12:0) + H2O => Dodecanoate (n-C12:0) + Glycerophosphoglycerol + H+  (periplasm)
   Genes: WP_092121591.1

113. Phosphatidylglycerol phosphate phosphatase (periplasm, n-C14:0)
   H2O + Phosphatidylglycerophosphate (ditetradecanoyl, n-C14:0) => Phosphatidylglycerol (ditetradecanoyl, n-C14:0) + Phosphate  (periplasm)

114. Phospholipase A1 (phosphatidylglycerol, n-C14:0) (periplasm)
   H2O + Phosphatidylglycerol (ditetradecanoyl, n-C14:0) => 2-Acyl-sn-glycero-3-phosphoglycerol (n-C14:0) + H+ + Tetradecanoate (n-C14:0)  (periplasm)

115. Phosphatidylglycerol phosphate phosphatase (periplasm, n-C14:1)
   H2O + Phosphatidylglycerophosphate (ditetradec-7-enoyl, n-C14:1) => Phosphatidylglycerol (ditetradec-7-enoyl, n-C14:1) + Phosphate  (periplasm)

116. Phospholipase A1 (phosphatidylglycerol, n-C14:1) (periplasm)
   H2O + Phosphatidylglycerol (ditetradec-7-enoyl, n-C14:1) => 2-Acyl-sn-glycero-3-phosphoglycerol (n-C14:1) + H+ + Tetradecenoate (n-C14:1)  (periplasm)

117. Phosphatidylglycerol phosphate phosphatase (periplasm, n-C16:0), EC 3.1.3.27
   H2O + Phosphatidylglycerophosphate (dihexadecanoyl, n-C16:0) => Phosphatidylglycerol (dihexadecanoyl, n-C16:0) + Phosphate  (periplasm)

118. Phospholipase A1 (phosphatidylglycerol, n-C16:0) (periplasm)
   H2O + Phosphatidylglycerol (dihexadecanoyl, n-C16:0) => 2-Acyl-sn-glycero-3-phosphoglycerol (n-C16:0) + H+ + Hexadecanoate (n-C16:0)  (periplasm)

119. Phosphatidylglycerol phosphate phosphatase (periplasm, n-C16:1), EC 3.1.3.27
   H2O + Phosphatidylglycerophosphate (dihexadec-9-enoyl, n-C16:1) => Phosphatidylglycerol (dihexadec-9-enoyl, n-C16:1) + Phosphate  (periplasm)

120. Phospholipase A1 (phosphatidylglycerol, n-C16:1) (periplasm)
   H2O + Phosphatidylglycerol (dihexadec-9-enoyl, n-C16:1) => 2-Acyl-sn-glycero-3-phosphoglycerol (n-C16:1) + H+ + Hexadecenoate (n-C16:1)  (periplasm)

121. Phosphatidylglycerol phosphate phosphatase (periplasm, n-C18:0), EC 3.1.3.27
   H2O + Phosphatidylglycerophosphate (dioctadecanoyl, n-C18:0) => Phosphatidylglycerol (dioctadecanoyl, n-C18:0) + Phosphate  (periplasm)

122. Phospholipase A1 (phosphatidylglycerol, n-C18:0) (periplasm)
   H2O + Phosphatidylglycerol (dioctadecanoyl, n-C18:0) => 2-Acyl-sn-glycero-3-phosphoglycerol (n-C18:0) + H+ + Octadecanoate (n-C18:0)  (periplasm)

123. Phosphatidylglycerol phosphate phosphatase (periplasm, n-C18:1), EC 3.1.3.27
   H2O + Phosphatidylglycerophosphate (dioctadec-11-enoyl, n-C18:1) => Phosphatidylglycerol (dioctadec-11-enoyl, n-C18:1) + Phosphate  (periplasm)

124. Phospholipase A1 (phosphatidylglycerol, n-C18:1) (periplasm)
   H2O + Phosphatidylglycerol (dioctadec-11-enoyl, n-C18:1) => 2-Acyl-sn-glycero-3-phosphoglycerol (n-C18:1) + H+ + Octadecenoate (n-C18:1)  (periplasm)

125. Phospholipase A1 (phosphatidylethanolamine, n-C12:0) (periplasm)
   H2O + Phosphatidylethanolamine (didodecanoyl, n-C12:0) => 2-Acyl-sn-glycero-3-phosphoethanolamine (n-C12:0) + Dodecanoate (n-C12:0) + H+  (periplasm)

126. Phospholipase A1 (phosphatidylethanolamine, n-C14:0) (periplasm)
   H2O + Phosphatidylethanolamine (ditetradecanoyl, n-C14:0) => 2-Acyl-sn-glycero-3-phosphoethanolamine (n-C14:0) + H+ + Tetradecanoate (n-C14:0)  (periplasm)

127. Phospholipase A1 (phosphatidylethanolamine, n-C14:1) (periplasm)
   H2O + Phosphatidylethanolamine (ditetradec-7-enoyl, n-C14:1) => 2-Acyl-sn-glycero-3-phosphoethanolamine (n-C14:1) + H+ + Tetradecenoate (n-C14:1)  (periplasm)

128. Phospholipase A1 (phosphatidylethanolamine, n-C16:1) (periplasm)
   H2O + Phosphatidylethanolamine (dihexadec-9enoyl, n-C16:1) => 2-Acyl-sn-glycero-3-phosphoethanolamine (n-C16:1) + H+ + Hexadecenoate (n-C16:1)  (periplasm)

129. Phospholipase A1 (phosphatidylethanolamine, n-C18:1) (periplasm)
   H2O + Phosphatidylethanolamine (dioctadec-11-enoyl, n-C18:1) => 2-Acyl-sn-glycero-3-phosphoethanolamine (n-C18:1) + H+ + Octadecenoate (n-C18:1)  (periplasm)

130. Phospholipase A2 (phosphatidate, n-C12:0) (periplasm), EC 3.1.1.4
   H2O + 1,2-didodecanoyl-sn-glycerol 3-phosphate => 1-dodecanoyl-sn-glycerol 3-phosphate + Dodecanoate (n-C12:0) + H+  (periplasm)

131. Lysophospholipase L1 (2-acylglycerophosphotidate, n-C12:0) (periplasm), EC 3.1.1.5
   1-dodecanoyl-sn-glycerol 3-phosphate + H2O => Dodecanoate (n-C12:0) + Glycerol 3-phosphate + H+  (periplasm)
   Genes: WP_092121591.1

132. Phospholipase A2 (phosphatidate, n-C14:0) (periplasm), EC 3.1.1.4
   H2O + 1,2-ditetradecanoyl-sn-glycerol 3-phosphate => 1-tetradecanoyl-sn-glycerol 3-phosphate + H+ + Tetradecanoate (n-C14:0)  (periplasm)

133. Lysophospholipase L1 (2-acylglycerophosphotidate, n-C14:0) (periplasm), EC 3.1.1.5
   1-tetradecanoyl-sn-glycerol 3-phosphate + H2O => Glycerol 3-phosphate + H+ + Tetradecanoate (n-C14:0)  (periplasm)
   Genes: WP_092121591.1

134. Phospholipase A2 (phosphatidate, n-C14:1) (periplasm), EC 3.1.1.4
   H2O + 1,2-ditetradec-7-enoyl-sn-glycerol 3-phosphate => 1-tetradec-7-enoyl-sn-glycerol 3-phosphate + H+ + Tetradecenoate (n-C14:1)  (periplasm)

135. Lysophospholipase L1 (2-acylglycerophosphotidate, n-C14:1) (periplasm), EC 3.1.1.5
   1-tetradec-7-enoyl-sn-glycerol 3-phosphate + H2O => Glycerol 3-phosphate + H+ + Tetradecenoate (n-C14:1)  (periplasm)
   Genes: WP_092121591.1

136. Phospholipase A2 (phosphatidate, n-C16:0) (periplasm), EC 3.1.1.4
   H2O + 1,2-dihexadecanoyl-sn-glycerol 3-phosphate => 1-hexadecanoyl-sn-glycerol 3-phosphate + H+ + Hexadecanoate (n-C16:0)  (periplasm)

137. Lysophospholipase L1 (2-acylglycerophosphotidate, n-C16:0) (periplasm), EC 3.1.1.5
   1-hexadecanoyl-sn-glycerol 3-phosphate + H2O => Glycerol 3-phosphate + H+ + Hexadecanoate (n-C16:0)  (periplasm)
   Genes: WP_092121591.1

138. Phospholipase A2 (phosphatidate, n-C16:1) (periplasm)
   H2O + 1,2-dihexadec-9-enoyl-sn-glycerol 3-phosphate => 1-hexadec-9-enoyl-sn-glycerol 3-phosphate + H+ + Hexadecenoate (n-C16:1)  (periplasm)

139. Lysophospholipase L1 (2-acylglycerophosphotidate, n-C16:1) (periplasm)
   1-hexadec-9-enoyl-sn-glycerol 3-phosphate + H2O => Glycerol 3-phosphate + H+ + Hexadecenoate (n-C16:1)  (periplasm)
   Genes: WP_092121591.1

140. Phospholipase A2 (phosphatidate, n-C18:0) (periplasm), EC 3.1.1.4
   H2O + 1,2-dioctadecanoyl-sn-glycerol 3-phosphate => 1-octadecanoyl-sn-glycerol 3-phosphate + H+ + Octadecanoate (n-C18:0)  (periplasm)

141. Lysophospholipase L1 (2-acylglycerophosphotidate, n-C18:0) (periplasm), EC 3.1.1.5
   1-octadecanoyl-sn-glycerol 3-phosphate + H2O => Glycerol 3-phosphate + H+ + Octadecanoate (n-C18:0)  (periplasm)
   Genes: WP_092121591.1

142. Phospholipase A2 (phosphatidate, n-C18:1) (periplasm)
   H2O + 1,2-dioctadec-11-enoyl-sn-glycerol 3-phosphate => 1-octadec-11-enoyl-sn-glycerol 3-phosphate + H+ + Octadecenoate (n-C18:1)  (periplasm)

143. Lysophospholipase L1 (2-acylglycerophosphotidate, n-C18:1) (periplasm)
   1-octadec-11-enoyl-sn-glycerol 3-phosphate + H2O => Glycerol 3-phosphate + H+ + Octadecenoate (n-C18:1)  (periplasm)
   Genes: WP_092121591.1

144. Phospholipase A2 (phosphatidylethanolamine, n-C16:0) (periplasm)
   H2O + Phosphatidylethanolamine (dihexadecanoyl, n-C16:0) => 1-Acyl-sn-glycero-3-phosphoethanolamine (n-C16:0) + H+ + Hexadecanoate (n-C16:0)  (periplasm)

145. Lysophospholipase L1 (2-acylglycerophosphoethanolamine, n-C16:0) (periplasm)
   1-Acyl-sn-glycero-3-phosphoethanolamine (n-C16:0) + H2O => Sn-Glycero-3-phosphoethanolamine + H+ + Hexadecanoate (n-C16:0)  (periplasm)
   Genes: WP_092121591.1

146. Phospholipase A2 (phosphatidylethanolamine, n-C18:0) (periplasm)
   H2O + Phosphatidylethanolamine (dioctadecanoyl, n-C18:0) => 1-Acyl-sn-glycero-3-phosphoethanolamine (n-C18:0) + H+ + Octadecanoate (n-C18:0)  (periplasm)

147. Lysophospholipase L1 (2-acylglycerophosphoethanolamine, n-C18:0) (periplasm)
   1-Acyl-sn-glycero-3-phosphoethanolamine (n-C18:0) + H2O => Sn-Glycero-3-phosphoethanolamine + H+ + Octadecanoate (n-C18:0)  (periplasm)
   Genes: WP_092121591.1

Subsystem: Glycerophospholipid metabolism